A KEGG organism pathway
Organism: Histoplasma mississippiense (Eukaryotes > Fungi > Ascomycetes > Eurotiomycetes)
Derived from the reference map by orthology, which does not show that the pathway is active here.

## Genes
HCAG_02950: hypothetical protein [K10884]
HCAG_05324: hypothetical protein [K10885]
HCAG_00408: hypothetical protein [K10777; EC 6.5.1.1]
HCAG_02627: hypothetical protein [K10777; EC 6.5.1.1]
HCAG_06081: hypothetical protein [K10866; EC 3.6.-.-]
HCAG_08365: double-strand break repair protein mus-23 [K10865]
HCAG_03412: hypothetical protein [K10981; EC 2.7.7.7]
HCAG_01262: flap endonuclease [K04799; EC 3.1.-.-]

The pathway described above: Non-homologous end-joining - Histoplasma mississippiense
KEGG pathway aje03450
Class: Genetic Information Processing > Replication and repair
